# Lipopolysaccharide biosynthesis - Zymobacter palmae
KEGG pathway zpl00540
Organism: Zymobacter palmae (Prokaryotes > Bacteria > other Gammaproteobacteria > Zymobacter)
The steps and any description are KEGG's general ones. This genome's genes are matched to them by orthology.
Class: Metabolism > Glycan biosynthesis and metabolism

Lipopolysaccharide (LPS) is the major component of the outer membrane of Gram-negative bacteria consisting of three domains: a hydrophobic anchor called lipid A, a non-repeating core oligosaccharide (OS) and a repetitive glycan polymer called O-antigen or O-polysaccharide (O-PS). The enzymes for the biosynthesis of lipid A are well conserved among Gram-negative bacterial species. The core OS connecting lipid A with O-antigen is divided into inner and outer parts. Five core types, K-12 and R1-R4, are identified in Escherichia coli, with the common inner part composed of Kdo (ketodeoxyoctulosonic acid) and Hep (heptose) residues and the outer part made of various sugar residues. O-antigen is the most variable part used for serotyping of pathogenic Escherichia coli, where about 170 types are known. All three domains are involved in toxicity, pathogenicity, antimicrobial resistance and other activities.

KDO2-lipid A biosynthesis, Raetz pathway, LpxL-LpxM type (module M00060, partly present)
(1) UDP-N-acetyl-alpha-D-glucosamine => UDP-3-O-(3-hydroxytetradecanoyl)-N-acetylglucosamine. (3R)-3-Hydroxytetradecanoyl-[acyl-carrier protein] + UDP-N-acetyl-alpha-D-glucosamine <=> Acyl-carrier protein + UDP-3-O-(3-hydroxytetradecanoyl)-N-acetylglucosamine (R04567, EC 2.3.1.129). Catalysed by UDP-N-acetylglucosamine acyltransferase: ZBT109_0744.
(2) UDP-3-O-(3-hydroxytetradecanoyl)-N-acetylglucosamine => UDP-3-O-(3-hydroxytetradecanoyl)-D-glucosamine. UDP-3-O-(3-hydroxytetradecanoyl)-N-acetylglucosamine + H2O <=> UDP-3-O-(3-hydroxytetradecanoyl)-D-glucosamine + Acetate (R04587, EC 3.5.1.108). Catalysed by UDP-3-O-[3-hydroxymyristoyl] N-acetylglucosamine deacetylase: ZBT109_0909.
(3) UDP-3-O-(3-hydroxytetradecanoyl)-D-glucosamine => UDP-2,3-bis(3-hydroxytetradecanoyl)glucosamine. UDP-3-O-(3-hydroxytetradecanoyl)-D-glucosamine + (3R)-3-Hydroxytetradecanoyl-[acyl-carrier protein] <=> UDP-2,3-bis(3-hydroxytetradecanoyl)glucosamine + Acyl-carrier protein (R04550, EC 2.3.1.191). Catalysed by UDP-3-O-[3-hydroxymyristoyl] glucosamine N-acyltransferase: ZBT109_0741.
(4) UDP-2,3-bis(3-hydroxytetradecanoyl)glucosamine => Lipid X. UDP-2,3-bis(3-hydroxytetradecanoyl)glucosamine + H2O <=> UMP + Lipid X (R04549, EC 3.6.1.54). Catalysed by UDP-2,3-diacylglucosamine hydrolase: ZBT109_1050.
(5) UDP-2,3-bis(3-hydroxytetradecanoyl)glucosamine + Lipid X => Lipid A disaccharide. UDP-2,3-bis(3-hydroxytetradecanoyl)glucosamine + Lipid X <=> UDP + Lipid A disaccharide (R04606, EC 2.4.1.182). Catalysed by lipid-A-disaccharide synthase: ZBT109_0746.
(6) Lipid A disaccharide => 2,3,2'3'-Tetrakis(3-hydroxytetradecanoyl)-D-glucosaminyl-1,6-beta-D-glucosamine 1,4'-bisphosphate. ATP + Lipid A disaccharide <=> ADP + 2,3,2'3'-Tetrakis(3-hydroxytetradecanoyl)-D-glucosaminyl-1,6-beta-D-glucosamine 1,4'-bisphosphate (R04657, EC 2.7.1.130). Catalysed by tetraacyldisaccharide 4'-kinase: ZBT109_1908.
(7) 2,3,2'3'-Tetrakis(3-hydroxytetradecanoyl)-D-glucosaminyl-1,6-beta-D-glucosamine 1,4'-bisphosphate => 3-Deoxy-D-manno-octulosonyl-lipid IV(A). 2,3,2'3'-Tetrakis(3-hydroxytetradecanoyl)-D-glucosaminyl-1,6-beta-D-glucosamine 1,4'-bisphosphate + CMP-3-deoxy-D-manno-octulosonate <=> 3-Deoxy-D-manno-octulosonyl-lipid IV(A) + CMP (R04658, EC 2.4.99.12). Catalysed by 3-deoxy-D-manno-octulosonic-acid transferase: ZBT109_0135.
(8) 3-Deoxy-D-manno-octulosonyl-lipid IV(A) => KDO2-lipid IVA. 3-Deoxy-D-manno-octulosonyl-lipid IV(A) + CMP-3-deoxy-D-manno-octulosonate <=> KDO2-lipid IVA + CMP (R05074, EC 2.4.99.13). Catalysed by 3-deoxy-D-manno-octulosonic-acid transferase: ZBT109_0135.
(9) KDO2-lipid IVA => Lauroyl-KDO2-lipid IV(A). Dodecanoyl-[acyl-carrier protein] + KDO2-lipid IVA <=> Lauroyl-KDO2-lipid IV(A) + Acyl-carrier protein (R05146, EC 2.3.1.241). Catalysed by Kdo2-lipid IVA lauroyltransferase/acyltransferase: ZBT109_2034, ZBT109_2055.
(10) Lauroyl-KDO2-lipid IV(A) => KDO2-lipid A. Reaction R05075. No gene is listed for this step.

Further reactions
* Undecaprenyl phosphate alpha-L-Ara4N + 2,3,2'3'-Tetrakis(3-hydroxytetradecanoyl)-D-glucosaminyl-1,6-beta-D-glucosamine 1,4'-bisphosphate => Lipid IIA. Undecaprenyl phosphate alpha-L-Ara4N + 2,3,2'3'-Tetrakis(3-hydroxytetradecanoyl)-D-glucosaminyl-1,6-beta-D-glucosamine 1,4'-bisphosphate <=> Lipid IIA + di-trans,poly-cis-Undecaprenyl phosphate (R09773, EC 2.4.2.43). Catalysed by 4-amino-4-deoxy-L-arabinose transferase: ZBT109_1564.
* Undecaprenyl phosphate alpha-L-Ara4N + Lipid IVB => Lipid IIB. Undecaprenyl phosphate alpha-L-Ara4N + Lipid IVB <=> Lipid IIB + di-trans,poly-cis-Undecaprenyl phosphate (R12207, EC 2.4.2.43). Catalysed by 4-amino-4-deoxy-L-arabinose transferase: ZBT109_1564.
* 3-Deoxy-D-manno-octulosonyl-lipid IV(A) => 4-O-Phospho-alpha-Kdo-(2->6)-lipid IVA. 3-Deoxy-D-manno-octulosonyl-lipid IV(A) + ATP <=> 4-O-Phospho-alpha-Kdo-(2->6)-lipid IVA + ADP (R09767, EC 2.7.1.166). Catalysed by 3-deoxy-D-manno-octulosonic acid kinase: ZBT109_0138.
* Undecaprenyl phosphate alpha-L-Ara4N + KDO2-lipid A => alpha-Kdo-(2->4)-alpha-Kdo-(2->6)-[4-P-L-Ara4N]-lipid A. KDO2-lipid A + Undecaprenyl phosphate alpha-L-Ara4N <=> alpha-Kdo-(2->4)-alpha-Kdo-(2->6)-[4-P-L-Ara4N]-lipid A + di-trans,poly-cis-Undecaprenyl phosphate (R09781, EC 2.4.2.43). Catalysed by 4-amino-4-deoxy-L-arabinose transferase: ZBT109_1564.
* KDO2-lipid A => KDO2-lipid A 1-diphosphate. di-trans,poly-cis-Undecaprenyl diphosphate + KDO2-lipid A <=> di-trans,poly-cis-Undecaprenyl phosphate + KDO2-lipid A 1-diphosphate (R11186, EC 2.7.4.29). Catalysed by Kdo2-lipid A phosphotransferase: ZBT109_1836, ZBT109_1837.
* Octadecanoyl-[acyl-carrier protein] + H. pylori KDO2-lipid IVA <=> Stearoyl-KDO2-lipid IVA + Acyl-carrier protein (R12193, EC 2.3.1.-). Catalysed by Kdo2-lipid IVA lauroyltransferase/acyltransferase: ZBT109_2034, ZBT109_2055.
* 3-Deoxy-D-manno-octulosonyl-lipid IV(A) + CMP-3-deoxy-D-manno-octulosonate <=> Di[3-deoxy-D-manno-octulosonyl]-lipid IV(A) + CMP (R06285, EC 2.4.99.13). Catalysed by 3-deoxy-D-manno-octulosonic-acid transferase: ZBT109_0135.

Other genes on the map
* ZBT109_0099: ADP-heptose:LPS heptosyltransferase [K02843; EC 2.4.99.24]
